Organism: Seriola dumerili. Proteins placed by automatic annotation (unreviewed entries).

Sub-pathway: S-adenosylmethioninamine from S-adenosyl-L-methionine
Step 1 of 1: adenosylmethionine decarboxylase (EC 4.1.1.50). Genes: ENSSDUG00000010422.1 (A0A3B4U827)
  S-adenosyl-L-methionine + H(+) = S-adenosyl 3-(methylsulfanyl)propylamine + CO2 [RHEA:15981]

Pathway: S-adenosylmethioninamine biosynthesis (amine and polyamine biosynthesis) in Seriola dumerili.
